# Ccn3
Organism: Rattus norvegicus
Protein name: CCN family member 3

Receptors in cell-cell communication lists:
- Itga5: listed by ConnectomeDB2025; inferred from the human pair; PMID 12695522
- Itga6: listed by ConnectomeDB2025; inferred from the human pair; PMID 12695522
- Itgav: listed by ConnectomeDB2025; inferred from the human pair; PMID 12695522
- Itgb1 (Integrin beta-1): listed by ConnectomeDB2025; inferred from the human pair; PMID 12695522
- Itgb3 (Integrin beta-3): listed by ConnectomeDB2025; inferred from the human pair; PMID 12695522
- Notch1 (Neurogenic locus notch homolog protein 1): listed by ConnectomeDB2025; inferred from the human pair; PMID 12050162, 24308033